Organism: Maudiozyma barnettii. Proteins placed by automatic annotation (unreviewed entries).

Member: phosphatidylethanolamine N-methyltransferase (EC 2.1.1.17). Genes: KABA2_05S08426 (A0A8H2VH12)
  a 1,2-diacyl-sn-glycero-3-phosphoethanolamine + S-adenosyl-L-methionine = a 1,2-diacyl-sn-glycero-3-phospho-N-methylethanolamine + S-adenosyl-L-homocysteine + H(+) [RHEA:11164]
Member: phosphatidyl-N-methylethanolamine N-methyltransferase (EC 2.1.1.71). Genes: KABA2_04S10758 (A0A8H2VFI2)
  a 1,2-diacyl-sn-glycero-3-phospho-N,N-dimethylethanolamine + S-adenosyl-L-methionine = a 1,2-diacyl-sn-glycero-3-phosphocholine + S-adenosyl-L-homocysteine + H(+) [RHEA:32739]
  a 1,2-diacyl-sn-glycero-3-phospho-N-methylethanolamine + S-adenosyl-L-methionine = a 1,2-diacyl-sn-glycero-3-phospho-N,N-dimethylethanolamine + S-adenosyl-L-homocysteine + H(+) [RHEA:32735]

Pathway: phosphatidylcholine biosynthesis (phospholipid metabolism) in Maudiozyma barnettii.
